Membrane bioenergetics in Streptomyces roseoverticillatus NRRL B 3500
Subsystem of EMBL GEMs Streptomyces roseoverticillatus NRRL B 3500, a genome-scale metabolic model of Streptomyces roseoverticillatus NRRL B 3500. It holds 3 reactions and 3 genes.
The model file names no subsystems; reactions are grouped by the subsystem or pathway that their identifiers have in BiGG, VMH, KEGG or MetaCyc, so a group may be only a fragment of its pathway.

1. FMN reductase  NADPH dependent
   FMN + H+ + Nicotinamide adenine dinucleotide phosphate - reduced → Nicotinamide adenine dinucleotide phosphate + Flavin mononucleotide reduced  (cytosol)

2. Menaquinol oxidase  71 protons
   2 H+ [cytosol] + 0.5 O2 [cytosol] + Menaquinol 7 [cytosol] → H2O [cytosol] + 2 H+ [extracellular space] + Menaquinone 7 [cytosol]
   Genes: WP_030366789.1 and WP_030366790.1

3. NADH dehydrogenase  Menaquinone 7  no proton
   H+ + Nicotinamide adenine dinucleotide - reduced + Menaquinone 7 → Nicotinamide adenine dinucleotide + Menaquinol 7  (cytosol)
   Genes: WP_030365179.1